A KEGG organism pathway
Organism: Hydrogenovibrio thermophilus (Prokaryotes > Bacteria > other Gammaproteobacteria > Hydrogenovibrio)
Projected from a reference pathway through KEGG orthologs, so not all of it need apply to this organism.

Reactions
Phosphatidylcholine => (9Z,12Z,15Z)-Octadecatrienoic acid. Phosphatidylcholine + H2O <=> 1-Acyl-sn-glycero-3-phosphocholine + (9Z,12Z,15Z)-Octadecatrienoic acid (R07859, EC 3.1.1.4). Catalysed by phospholipase A1/A2: EPV75_03055.
Phosphatidylcholine => (9Z,12Z,15Z)-Octadecatrienoic acid. Phosphatidylcholine + H2O <=> 2-Acyl-sn-glycero-3-phosphocholine + (9Z,12Z,15Z)-Octadecatrienoic acid (R07860, EC 3.1.1.32). Catalysed by phospholipase A1/A2: EPV75_03055.

Name of this pathway: alpha-Linolenic acid metabolism - Hydrogenovibrio thermophilus
KEGG pathway htr00592
Class: Metabolism > Lipid metabolism
